Amino acid biosynthesis

Organism: Triticum aestivum
Source: Plant Reactome R-TAE-5655122; GO: amino acid biosynthetic process (GO:0008652)

Inferred computationally, by protein orthology, from the curated rice pathway; names of forms and residue numbers follow that pathway's proteins.

Part of: Amino acid metabolism
Sub-pathways:
- Alanine biosynthesis III
- Beta-alanine biosynthesis I
- Beta-alanine biosynthesis II
- Beta-alanine biosynthesis III
- Beta-alanine betaine biosynthesis
- Arginine biosynthesis
- Arginine biosynthesis II (acetyl cycle)
- Arginine degradation
- Asparagine biosynthesis
- Asparagine biosynthesis III
- Aspartate biosynthesis I
- Canavanine biosynthesis
- Citrulline biosynthesis
- Cysteine biosynthesis I
- Glutamate biosynthesis I
- Glutamate biosynthesis IV
- Glutamate biosynthesis V
- Glutamine biosynthesis I
- Glycine biosynthesis I
- Histidine biosynthesis I
- Homocysteine biosynthesis
- Homoserine biosynthesis
- Isoleucine biosynthesis from threonine
- Leucine biosynthesis
- Lysine biosynthesis I
- Lysine biosynthesis II
- Lysine biosynthesis VI
- Methionine biosynthesis II
- Ornithine biosynthesis
- Phenylalanine biosynthesis I
- Tryptophan biosynthesis
- Proline biosynthesis I
- Proline biosynthesis V (from arginine)
- Threonine biosynthesis from homoserine
- Valine biosynthesis
- Chorismate biosynthesis
- Glycine betaine biosynthesis III

Members (sub-pathways included) (469): LOC100125727, LOC100136994, LOC100192196, LOC100682438, LOC100682506, LOC100859948, LOC123038620, LOC123040507, LOC123042750, LOC123043500, LOC123044160, LOC123044949, LOC123045379, LOC123045687, LOC123045761, LOC123046344, LOC123046776, LOC123046795, LOC123047183, LOC123048584, LOC123049559, LOC123050585, LOC123051364, LOC123051406, LOC123052085, LOC123053221, LOC123053560, LOC123053566, LOC123054197, LOC123054632, LOC123054635, LOC123054841, LOC123054920, LOC123054990, LOC123057652, LOC123057852, LOC123059324, LOC123060240, LOC123060339, LOC123060988, LOC123061105, LOC123061226, LOC123061558, LOC123061745, LOC123061864, LOC123062039, LOC123062152, LOC123062351, LOC123063199, LOC123064487, LOC123064535, LOC123064834, LOC123064856, LOC123066528, LOC123067258, LOC123068744, LOC123069152, LOC123069600, LOC123069691, LOC123069752, LOC123069867, LOC123070244, LOC123070379, LOC123070558, LOC123070763, LOC123070879, LOC123071126, LOC123072106, LOC123075567, LOC123076902, LOC123076906, LOC123077174, LOC123077247, LOC123077383, LOC123077387, LOC123078087, LOC123078177, LOC123078367, LOC123079151, LOC123079488, LOC123080390, LOC123084953, LOC123084961, LOC123085147, LOC123085178, LOC123085316, LOC123085371, LOC123085481, LOC123086780, LOC123086820, LOC123086941, LOC123087101, LOC123087631, LOC123090862, LOC123091148, LOC123091197, LOC123092398, LOC123092445, LOC123092565, LOC123092669, LOC123092727, LOC123092781, LOC123092940, LOC123093127, LOC123093135, LOC123093281, LOC123093544, LOC123093638, LOC123093639, LOC123093833, LOC123093865, LOC123095878, LOC123096043, LOC123096060, LOC123096152, LOC123096188, LOC123097720, LOC123097767, LOC123097813, LOC123097867, LOC123097973, LOC123098022, LOC123098079, LOC123098214, LOC123098400, LOC123098411, LOC123098548, LOC123098815, LOC123098899, LOC123099055, LOC123099089, LOC123100215, LOC123102264, LOC123102911, LOC123103026, LOC123103119, LOC123103246, LOC123103441, LOC123104178, LOC123104297, LOC123104614, LOC123104876, LOC123104911, LOC123105106, LOC123105314, LOC123105414, LOC123105418, LOC123105773, LOC123105839, LOC123105863, LOC123106003, LOC123106048, LOC123106379, LOC123106921, LOC123108548, LOC123110058, LOC123110477, LOC123111087, LOC123111229, LOC123111561, LOC123111970, LOC123112068, LOC123112552, LOC123112886, LOC123113163, LOC123113202, LOC123113398, LOC123113580, LOC123113684, LOC123113689, LOC123114072, LOC123114304, LOC123117220, LOC123119186, LOC123119451, LOC123120027, LOC123120301, LOC123120420, LOC123120877, LOC123121084, LOC123121538, LOC123121936, LOC123122052, LOC123122392, LOC123122724, LOC123122915, LOC123123107, LOC123123211, LOC123123214, LOC123123463, LOC123123566, LOC123123794, LOC123125768, LOC123127591, LOC123127623, LOC123127675, LOC123127898, LOC123127945, LOC123128031, LOC123128045, LOC123128123, LOC123128137, LOC123128146, LOC123128149, LOC123128229, LOC123128329, LOC123128364, LOC123128624, LOC123128790, LOC123128852, LOC123129216, LOC123131536, LOC123131642, LOC123131953, LOC123132045, LOC123132276, LOC123132309, LOC123132477, LOC123134391, LOC123134544, LOC123135434, LOC123135734, LOC123135973, LOC123136073, LOC123136321, LOC123136357, LOC123136546, LOC123136648, LOC123137328, LOC123137433, LOC123137736, LOC123137814, LOC123137826, LOC123137945, LOC123138178, LOC123138216, LOC123138505, LOC123138783, LOC123139332, LOC123139919, LOC123139980, LOC123140137, LOC123142317, LOC123143024, LOC123143470, LOC123143584, LOC123143836, LOC123143868, LOC123144053, LOC123144146, LOC123144694, LOC123144757, LOC123144779, LOC123144990, LOC123145044, LOC123145129, LOC123145139, LOC123145213, LOC123145228, LOC123145245, LOC123145434, LOC123145478, LOC123145931, LOC123145997, LOC123146225, LOC123146255, LOC123146368, LOC123147441, LOC123147760, LOC123147855, LOC123147957, LOC123148347, LOC123148443, LOC123149077, LOC123149204, LOC123150324, LOC123150771, LOC123151239, LOC123151922, LOC123153596, LOC123154437, LOC123154854, LOC123156278, LOC123156316, LOC123156447, LOC123157116, LOC123157147, LOC123157430, LOC123157897, LOC123158932, LOC123159835, LOC123160238, LOC123160296, LOC123160557, LOC123160631, LOC123160985, LOC123161104, LOC123162344, LOC123163161, LOC123164143, LOC123164477, LOC123164842, LOC123165289, LOC123165567, LOC123165673, LOC123165722, LOC123165992, LOC123166424, LOC123166939, LOC123167155, LOC123167180, LOC123168675, LOC123168711, LOC123169012, LOC123172219, LOC123180290, LOC123180471, LOC123181491, LOC123181598, LOC123181604, LOC123181644, LOC123181653, LOC123181902, LOC123181943, LOC123182128, LOC123182224, LOC123182766, LOC123182998, LOC123183324, LOC123184629, LOC123186578, LOC123187312, LOC123187649, LOC123187908, LOC123187942, LOC123188736, LOC123189134, LOC123189455, LOC123189460, LOC123189536, LOC123189760, LOC123190014, LOC123190088, LOC123190480, LOC123190496, LOC123190842, LOC542890, LOC543217, LOC543218, LOC543224, LOC606347, LOC606368, TraesARI2A03G00784070, TraesARI2B03G01042270, TraesCS1A02G208500, TraesCS1A02G209100, TraesCS1A02G251000, TraesCS1A02G270300, TraesCS1A02G371900, TraesCS1B02G115200, TraesCS1B02G195800, TraesCS1B02G222500, TraesCS1B02G261600, TraesCS1B02G391900, TraesCS1B02G442300, TraesCS1D02G188500, TraesCS1D02G378600, TraesCS1D02G419800, TraesCS1D02G430300, TraesCS2A02G035700, TraesCS2A02G088400, TraesCS2A02G511900, TraesCS2A02G552200, TraesCS2B02G048700, TraesCS2B02G104000, TraesCS2B02G152900, TraesCS2B02G181900, TraesCS2B02G194600, TraesCS2B02G346000, TraesCS2B02G528300, TraesCS2B02G583600, TraesCS2D02G086000, TraesCS2D02G132900, TraesCS2D02G170400, TraesCS2D02G175900, TraesCS2D02G471400, TraesCS3A02G077000, TraesCS3A02G102100, TraesCS3A02G259700, TraesCS3A02G305400, TraesCS3A02G338200, TraesCS3B02G042300, TraesCS3B02G091200, TraesCS3B02G119800, TraesCS3B02G120000, TraesCS3B02G258500, TraesCS3B02G292900, TraesCS3B02G369800, TraesCS3D02G083400, TraesCS3D02G224000, TraesCS3D02G251100, TraesCS3D02G259800, TraesCS3D02G266400, TraesCS3D02G300200, TraesCS3D02G331700, TraesCS3D02G483400, TraesCS4A02G020900, TraesCS4A02G039600, TraesCS4A02G106500, TraesCS4A02G106600, TraesCS4A02G110900, TraesCS4A02G116000, TraesCS4A02G266700, TraesCS4B02G047600, TraesCS4B02G067600, TraesCS4B02G197700, TraesCS4B02G265900, TraesCS4B02G335100, TraesCS4B02G385300, TraesCS4D02G047500, TraesCS4D02G120100, TraesCS4D02G198200, TraesCS4D02G327300, TraesCS5A02G021600, TraesCS5A02G022200, TraesCS5A02G024900, TraesCS5A02G186000, TraesCS5A02G440700, TraesCS5A02G440900, TraesCS5A02G441300, TraesCS5A02G501900, TraesCS5B02G018700, TraesCS5B02G022800, TraesCS5B02G141000, TraesCS5B02G154400, TraesCS5B02G174600, TraesCS5B02G184100, TraesCS5B02G266100, TraesCS5B02G444300, TraesCS5B02G445100, TraesCS5D02G027600, TraesCS5D02G031300, TraesCS5D02G161500, TraesCS5D02G191100, TraesCS5D02G448200, TraesCS5D02G448400, TraesCS6A02G157500, TraesCS6A02G198200, TraesCS6A02G218300, TraesCS6A02G288000, TraesCS6A02G405200, TraesCS6B02G087100, TraesCS6B02G087200, TraesCS6B02G235000, TraesCS6B02G243700, TraesCS6B02G274800, TraesCS6B02G299700, TraesCS6B02G307900, TraesCS6B02G317400, TraesCS6D02G183400, TraesCS6D02G268700, TraesCS6D02G319300, TraesCS6D02G327900, TraesCS7A02G223500, TraesCS7A02G241100, TraesCS7A02G258600, TraesCS7A02G276000, TraesCS7B02G173700, TraesCS7D02G240100